Organism: Cyanidioschyzon merolae
Source: MapMan bin assignment (Mercator4 X4, Ensembl Plants 39)

Genes assigned to this bin (1):
- CYME_CMI290C (manganese-stabilzing protein precursor)

MapMan bin: Photosynthesis > photophosphorylation > photosystem II > PS-II complex > oxygen-evolving center (OEC) extrinsic proteins > OEC33 component PsbO
Identifier: 1.1.1.2.2.1
Parent bin: Photosynthesis > photophosphorylation > photosystem II > PS-II complex > oxygen-evolving center (OEC) extrinsic proteins
